A KEGG organism pathway
Organism: Puccinia striiformis f. sp. tritici (wheat yellow rust fungus) (Eukaryotes > Fungi > Basidiomycetes > Pucciniomycetes)
The steps and any description are KEGG's general ones. This genome's genes are matched to them by orthology.

Reaction sequence 1:
Step 1: L-Tryptophan => L-Formylkynurenine. L-Tryptophan + Oxygen <=> L-Formylkynurenine (R00678, EC 1.13.11.52). Catalysed by indoleamine 2,3-dioxygenase: Pst134EA_015643, Pst134EA_015685, Pst134EA_028861, Pst134EA_031248.
Step 2: L-Formylkynurenine => L-Kynurenine. L-Formylkynurenine + H2O <=> Formate + L-Kynurenine (R01959, EC 3.5.1.9). Catalysed by kynurenine formamidase: Pst134EA_009201.
Step 3: L-Kynurenine => 3-Hydroxy-L-kynurenine. L-Kynurenine + Oxygen + NADPH + H+ <=> 3-Hydroxy-L-kynurenine + NADP+ + H2O (R01960, EC 1.14.13.9). Catalysed by kynurenine 3-monooxygenase: Pst134EA_005111.
Step 4: 3-Hydroxy-L-kynurenine => 3-Hydroxyanthranilate. 3-Hydroxy-L-kynurenine + H2O <=> 3-Hydroxyanthranilate + L-Alanine (R02668, EC 3.7.1.3). Catalysed by kynureninase: Pst134EA_004763.
Step 5: 3-Hydroxyanthranilate => 2-Amino-3-carboxymuconate semialdehyde. 3-Hydroxyanthranilate + Oxygen <=> 2-Amino-3-carboxymuconate semialdehyde (R02665, EC 1.13.11.6). Catalysed by 3-hydroxyanthranilate 3,4-dioxygenase: Pst134EA_019168, Pst134EA_019174, Pst134EA_031525.
Step 6: 2-Amino-3-carboxymuconate semialdehyde => Quinolinate. Quinolinate + H2O <=> 2-Amino-3-carboxymuconate semialdehyde (R04293). Non-enzymatic.
Step 7: Quinolinate => Nicotinate D-ribonucleotide. Nicotinate D-ribonucleotide + Diphosphate + CO2 <=> Quinolinate + 5-Phospho-alpha-D-ribose 1-diphosphate (R03348, EC 2.4.2.19). Catalysed by nicotinate-nucleotide pyrophosphorylase (carboxylating): Pst134EA_015981.
Step 8: Nicotinate D-ribonucleotide => Deamino-NAD+. ATP + Nicotinate D-ribonucleotide <=> Diphosphate + Deamino-NAD+ (R03005, EC 2.7.7.1, 2.7.7.18). Catalysed by nicotinamide mononucleotide adenylyltransferase: Pst134EA_009223.
Step 9: Deamino-NAD+ => NAD+. ATP + Deamino-NAD+ + L-Glutamine + H2O <=> AMP + Diphosphate + NAD+ + L-Glutamate (R00257, EC 6.3.5.1). Catalysed by NAD+ synthase (glutamine-hydrolysing): Pst134EA_000761.

Further reactions:
* 3-Hydroxyanthranilate => Cinnavalininate. 2 3-Hydroxyanthranilate + 4 Oxygen <=> Cinnavalininate + 2 Superoxide + 2 Hydrogen peroxide + 2 H+ (R02670, EC 1.11.1.6). Catalysed by catalase: Pst134EA_015454, Pst134EA_017644, Pst134EA_017659, Pst134EA_017660, Pst134EA_032865.
* Indole-3-acetaldehyde => Indole-3-acetate. Indole-3-acetaldehyde + NAD+ + H2O <=> Indole-3-acetate + NADH + H+ (R02678, EC 1.2.1.3). Catalysed by aldehyde dehydrogenase (NAD+): Pst134EA_004723, Pst134EA_004724, Pst134EA_009153, Pst134EA_020715, Pst134EA_026680, Pst134EA_026681; aldehyde dehydrogenase family 7 member A1: Pst134EA_000687.
* L-Tryptophan => Indolepyruvate. L-Tryptophan + 2-Oxoglutarate <=> Indolepyruvate + L-Glutamate (R00684, EC 2.6.1.27). Catalysed by tryptophan aminotransferase: Pst134EA_013486.
* L-Formylkynurenine => Formylanthranilate. L-Formylkynurenine + H2O <=> Formylanthranilate + L-Alanine (R03936, EC 3.7.1.3). Catalysed by kynureninase: Pst134EA_004763.
* Formylanthranilate => Anthranilate. Formylanthranilate + H2O <=> Formate + Anthranilate (R00988, EC 3.5.1.9). Catalysed by kynurenine formamidase: Pst134EA_009201.
* L-Kynurenine => Anthranilate. L-Kynurenine + H2O <=> Anthranilate + L-Alanine (R00987, EC 3.7.1.3). Catalysed by kynureninase: Pst134EA_004763.
* L-Kynurenine => 4-(2-Aminophenyl)-2,4-dioxobutanoate. L-Kynurenine + 2-Oxoglutarate <=> 4-(2-Aminophenyl)-2,4-dioxobutanoate + L-Glutamate (R01956, EC 2.6.1.7). Catalysed by kynurenine aminotransferase: Pst134EA_009612.
* 3-Hydroxy-L-kynurenine => 4-(2-Amino-3-hydroxyphenyl)-2,4-dioxobutanoate. 3-Hydroxy-L-kynurenine + 2-Oxoglutarate <=> 4-(2-Amino-3-hydroxyphenyl)-2,4-dioxobutanoate + L-Glutamate (R04171, EC 2.6.1.7). Catalysed by kynurenine aminotransferase: Pst134EA_009612.
* 2-Oxoadipate => Glutaryl-CoA. 2-Oxoadipate + CoA + NAD+ <=> Glutaryl-CoA + CO2 + NADH + H+ (R01933, EC 1.2.1.-). Catalysed by dihydrolipoyl dehydrogenase: Pst134EA_017935; 2-oxoglutarate dehydrogenase E2 component (dihydrolipoamide succinyltransferase): Pst134EA_005096; 2-oxoadipate dehydrogenase E1 component: Pst134EA_025917.
* Glutaryl-CoA => Crotonoyl-CoA. Glutaryl-CoA + Electron-transferring flavoprotein <=> Crotonoyl-CoA + Reduced electron-transferring flavoprotein + CO2 (R02488, EC 1.3.8.6). Catalysed by glutaryl-CoA dehydrogenase: Pst134EA_011365.
* Crotonoyl-CoA => (S)-3-Hydroxybutanoyl-CoA. (S)-3-Hydroxybutanoyl-CoA <=> Crotonoyl-CoA + H2O (R03026, EC 4.2.1.17). Catalysed by enoyl-CoA hydratase: Pst134EA_000306, Pst134EA_013734.
* (S)-3-Hydroxybutanoyl-CoA => Acetoacetyl-CoA. (S)-3-Hydroxybutanoyl-CoA + NAD+ <=> Acetoacetyl-CoA + NADH + H+ (R01975, EC 1.1.1.35). Catalysed by 3-hydroxyacyl-CoA dehydrogenase: Pst134EA_021016.
* Acetoacetyl-CoA => Acetyl-CoA. 2 Acetyl-CoA <=> CoA + Acetoacetyl-CoA (R00238, EC 2.3.1.9). Catalysed by acetyl-CoA C-acetyltransferase: Pst134EA_026648.
* 5-Hydroxy-L-tryptophan => 5-Hydroxyindolepyruvate. 5-Hydroxy-L-tryptophan + 2-Oxoglutarate <=> 5-Hydroxyindolepyruvate + L-Glutamate (R02700, EC 2.6.1.27). Catalysed by tryptophan aminotransferase: Pst134EA_013486.
* 5-Hydroxy-L-tryptophan => 5-Hydroxy-N-formylkynurenine. 5-Hydroxy-L-tryptophan + Oxygen <=> 5-Hydroxy-N-formylkynurenine (R02702, EC 1.13.11.52). Catalysed by indoleamine 2,3-dioxygenase: Pst134EA_015643, Pst134EA_015685, Pst134EA_028861, Pst134EA_031248.
* 5-Hydroxy-N-formylkynurenine => 5-Hydroxykynurenine. 5-Hydroxy-N-formylkynurenine + H2O <=> 5-Hydroxykynurenine + Formate (R04911, EC 3.5.1.9). Catalysed by kynurenine formamidase: Pst134EA_009201.
* 5-Hydroxyindoleacetaldehyde => 5-Hydroxyindoleacetate. 5-Hydroxyindoleacetaldehyde + NAD+ + H2O <=> 5-Hydroxyindoleacetate + H+ + NADH (R04903, EC 1.2.1.3). Catalysed by aldehyde dehydrogenase (NAD+): Pst134EA_004723, Pst134EA_004724, Pst134EA_009153, Pst134EA_020715, Pst134EA_026680, Pst134EA_026681; aldehyde dehydrogenase family 7 member A1: Pst134EA_000687.
* Serotonin => Formyl-5-hydroxykynurenamine. Serotonin + Oxygen <=> Formyl-5-hydroxykynurenamine (R02909, EC 1.13.11.52). Catalysed by indoleamine 2,3-dioxygenase: Pst134EA_015643, Pst134EA_015685, Pst134EA_028861, Pst134EA_031248.
* Melatonin => Formyl-N-acetyl-5-methoxykynurenamine. Melatonin + Oxygen <=> Formyl-N-acetyl-5-methoxykynurenamine (R03628, EC 1.13.11.52). Catalysed by indoleamine 2,3-dioxygenase: Pst134EA_015643, Pst134EA_015685, Pst134EA_028861, Pst134EA_031248.

Name of this pathway: Tryptophan metabolism - Puccinia striiformis f. sp. tritici (wheat yellow rust fungus)
KEGG pathway pstr00380
Class: Metabolism > Amino acid metabolism

Modules complete in this genome:
* NAD biosynthesis, tryptophan => quinolinate => NAD (M00912)
